MapMan bin: Protein modification > glycosylation > N-linked glycosylation > complex N-glycan maturation > class-II glucosidase II heterodimer > subunit beta
Species: Secale cereale
Database: MapMan bin assignment (PLAZA 5.0)
Identifier: 18.1.1.6.2.2
Parent bin: Protein modification > glycosylation > N-linked glycosylation > complex N-glycan maturation > class-II glucosidase II heterodimer

Genes assigned to this bin (1):
- GWHGASIY014828
